Target: ADAMTS1
Organism: Homo sapiens
Evidence: text mining, prediction, high-throughput screens or automatic expansion of pathway diagrams; not curated as such by hand
Identifier: Q9UHI8
Protein name: A disintegrin and metalloproteinase with thrombospondin motifs 1

Text-mined or predicted regulation:
HIF1A (Hypoxia-inducible factor 1-alpha) regulates transcription of ADAMTS1 [HTRIdb, PAZAR, DoRothEA confidence D; PMID 19828020]
SP1 (Transcription factor Sp1) induces transcription of ADAMTS1 [ExTRI; PMID 19007777]
Transcription factors without a cited paper, each regulates transcription of ADAMTS1: CTCF [PAZAR, ReMap, DoRothEA confidence B]; CXXC4, E2F7, FOXP2, MYCN, TP73, USF2 [ReMap, DoRothEA confidence D]; E2F1 [RegNetwork, TRED, DoRothEA confidence D]; EGR1 [ARACNe-GTEx, PAZAR, DoRothEA confidence D]; FOXA1, FOXP1, RUNX1, STAT1 [PAZAR, DoRothEA confidence D]; RAD21 [ENCODE-proximal]